A KEGG organism pathway
Organism: Sanguibacter sp. HDW7 (Prokaryotes > Bacteria > Actinomycetota > Sanguibacter)
Genes are placed on KEGG's reference pathway by orthology. The organism may not use every step.

Reaction sequence 1
1) Acetyl-CoA <=> Acetyl phosphate. Acetyl-CoA + Orthophosphate <=> CoA + Acetyl phosphate (R00230, EC 2.3.1.8). Catalysed by phosphate acetyltransferase: pta (G7063_03530).
2) Acetyl phosphate <=> Acetate. ATP + Acetate <=> ADP + Acetyl phosphate (R00315, EC 2.7.2.1). Catalysed by acetate kinase: G7063_03525.

Reaction sequence 2 (genes listed for only part of it)
1) Acetyl-CoA => Pyruvate. Reaction R01196 or R10866. No gene is listed for this step.
2) Pyruvate => Phosphoenolpyruvate. ATP + Pyruvate + Orthophosphate <=> AMP + Phosphoenolpyruvate + Diphosphate (R00206, EC 2.7.9.1). Catalysed by pyruvate, orthophosphate dikinase: G7063_09660.
3) Phosphoenolpyruvate => Oxaloacetate. Orthophosphate + Oxaloacetate <=> H2O + Phosphoenolpyruvate + CO2 (R00345, EC 4.1.1.31). Catalysed by phosphoenolpyruvate carboxylase: G7063_11045.
4) Oxaloacetate => (S)-Malate. (S)-Malate + NAD+ <=> Oxaloacetate + NADH + H+ (R00342, EC 1.1.1.37). Catalysed by malate dehydrogenase: G7063_03685.
5) (S)-Malate <=> Fumarate. (S)-Malate <=> Fumarate + H2O (R01082, EC 4.2.1.2). Catalysed by fumarate hydratase, class II: G7063_10995.
6) Fumarate <=> Succinate. Quinone + Succinate <=> Hydroquinone + Fumarate (R02164, EC 1.3.5.1). Catalysed by succinate dehydrogenase flavoprotein subunit: G7063_04230, G7063_15050; succinate dehydrogenase iron-sulfur subunit: G7063_04225, G7063_15055; succinate dehydrogenase cytochrome b subunit: sdhC (G7063_04240), G7063_15045; succinate dehydrogenase membrane anchor subunit: G7063_04235.
7) Succinate => Succinyl-CoA. ATP + Succinate + CoA <=> ADP + Orthophosphate + Succinyl-CoA (R00405, EC 6.2.1.5). Catalysed by succinyl-CoA synthetase alpha subunit: sucD (G7063_03615); succinyl-CoA synthetase beta subunit: sucC (G7063_03610).
8) Succinyl-CoA => 2-Oxoglutarate. Reaction R01197. No gene is listed for this step.
9) 2-Oxoglutarate => Isocitrate. Isocitrate + NADP+ <=> 2-Oxoglutarate + CO2 + NADPH + H+ (R00267, EC 1.1.1.42). Catalysed by isocitrate dehydrogenase: G7063_03680.
10) Isocitrate => cis-Aconitate. Isocitrate <=> cis-Aconitate + H2O (R01900, EC 4.2.1.3). Catalysed by aconitate hydratase A / 2-methylisocitrate dehydratase: acnA (G7063_08480).
11) cis-Aconitate => Citrate. Citrate <=> cis-Aconitate + H2O (R01325, EC 4.2.1.3). Catalysed by aconitate hydratase A / 2-methylisocitrate dehydratase: acnA.
12) Citrate => (3S)-Citryl-CoA. Reaction R01322. No gene is listed for this step.
13) (3S)-Citryl-CoA => Oxaloacetate + Acetyl-CoA. Reaction R00354. No gene is listed for this step.

Further reactions
  Acetoacetyl-CoA => Acetyl-CoA. 2 Acetyl-CoA <=> CoA + Acetoacetyl-CoA (R00238, EC 2.3.1.9). Catalysed by acetyl-CoA C-acetyltransferase: G7063_13505.
  10-Formyltetrahydrofolate => 5,10-Methenyltetrahydrofolate. 5,10-Methenyltetrahydrofolate + H2O <=> 10-Formyltetrahydrofolate + H+ (R01655, EC 3.5.4.9). Catalysed by methylenetetrahydrofolate dehydrogenase (NADP+) / methenyltetrahydrofolate cyclohydrolase: G7063_03770.
  5,10-Methenyltetrahydrofolate => 5,10-Methylenetetrahydrofolate. 5,10-Methylenetetrahydrofolate + NADP+ <=> 5,10-Methenyltetrahydrofolate + NADPH (R01220, EC 1.5.1.5). Catalysed by methylenetetrahydrofolate dehydrogenase (NADP+) / methenyltetrahydrofolate cyclohydrolase: G7063_03770.
  5,10-Methylenetetrahydrofolate => 5-Methyltetrahydrofolate. 5-Methyltetrahydrofolate + NAD+ <=> 5,10-Methylenetetrahydrofolate + NADH + H+ (R07168, EC 1.5.1.54). Catalysed by methylenetetrahydrofolate reductase (NADH): G7063_00150.
  Acetate => Acetyl-CoA. ATP + Acetate + CoA <=> AMP + Diphosphate + Acetyl-CoA (R00235, EC 6.2.1.1). Catalysed by acetyl-CoA synthetase: acs (G7063_13150).

The pathway described above: Carbon fixation pathways in prokaryotes - Sanguibacter sp. HDW7
KEGG pathway sanw00720
Class: Metabolism > Energy metabolism

Modules complete in this genome
  Phosphate acetyltransferase-acetate kinase pathway, acetyl-CoA => acetate (M00579)
